Receptor: PCDHGB6
Organism: Macaca mulatta

Ligands in cell-cell communication lists:
- PCDHGB6: listed by ConnectomeDB2025; inferred from the human pair; PMID 25171406